Thiamine diphosphate biosynthesis in Streptomyces griseoruber

Class: Cofactor biosynthesis. Proteins placed by automatic annotation (unreviewed entries).

Sub-pathway: 4-amino-2-methyl-5-diphosphomethylpyrimidine from 5-amino-1-(5-phospho-D-ribosyl)imidazole
Step 2 of 3: hydroxymethylpyrimidine kinase (EC 2.7.1.49); phosphooxymethylpyrimidine kinase (EC 2.7.4.7). Genes: AQJ64_28150 (A0A101STF6)
  4-amino-5-hydroxymethyl-2-methylpyrimidine + ATP = 4-amino-2-methyl-5-(phosphooxymethyl)pyrimidine + ADP + H(+) [RHEA:23096]
  4-amino-2-methyl-5-(phosphooxymethyl)pyrimidine + ATP = 4-amino-2-methyl-5-(diphosphooxymethyl)pyrimidine + ADP [RHEA:19893]

Sub-pathway: thiamine phosphate from 4-amino-2-methyl-5-diphosphomethylpyrimidine and 4-methyl-5-(2-phosphoethyl)-thiazole
Step 1 of 1: thiamine phosphate synthase (EC 2.5.1.3). Genes: thiE (AQJ64_06295, A0A101T737)
  2-[(2R,5Z)-2-carboxy-4-methylthiazol-5(2H)-ylidene]ethyl phosphate + 4-amino-2-methyl-5-(diphosphooxymethyl)pyrimidine + 2 H(+) = thiamine phosphate + CO2 + diphosphate [RHEA:47844]
  2-(2-carboxy-4-methylthiazol-5-yl)ethyl phosphate + 4-amino-2-methyl-5-(diphosphooxymethyl)pyrimidine + 2 H(+) = thiamine phosphate + CO2 + diphosphate [RHEA:47848]
  4-methyl-5-(2-phosphooxyethyl)-thiazole + 4-amino-2-methyl-5-(diphosphooxymethyl)pyrimidine + H(+) = thiamine phosphate + diphosphate [RHEA:22328]

Sub-pathway: thiamine diphosphate from thiamine phosphate
Step 1 of 1: thiamine-phosphate kinase (EC 2.7.4.16). Genes: thiL (AQJ64_28145, A0A101SSY5)
  thiamine phosphate + ATP = thiamine diphosphate + ADP [RHEA:15913]

Not placed at a step:
Member: glycine oxidase (EC 1.4.3.19). Genes: AQJ64_06315 (A0A101T734)
  glycine + O2 + H2O = glyoxylate + H2O2 + NH4(+) [RHEA:11532]
Member: phosphomethylpyrimidine synthase (EC 4.1.99.17). Genes: thiC (AQJ64_21450, A0A124I2U8)
  5-amino-1-(5-phospho-beta-D-ribosyl)imidazole + S-adenosyl-L-methionine = 4-amino-2-methyl-5-(phosphooxymethyl)pyrimidine + CO + 5'-deoxyadenosine + formate + L-methionine + 3 H(+) [RHEA:24840]
Member: thiazole synthase (EC 2.8.1.10). Genes: thiG (AQJ64_06325, A0A124I4H6)
  [ThiS sulfur-carrier protein]-C-terminal-Gly-aminoethanethioate + 2-iminoacetate + 1-deoxy-D-xylulose 5-phosphate = [ThiS sulfur-carrier protein]-C-terminal Gly-Gly + 2-[(2R,5Z)-2-carboxy-4-methylthiazol-5(2H)-ylidene]ethyl phosphate + 2 H2O + H(+) [RHEA:26297]
